MapMan bin: Cytoskeleton organisation > nuclear dynamics > nuclear movement
Species: Zoysia japonica ssp. nagirizaki
Database: MapMan bin assignment (PLAZA 5.0)
Identifier: 20.4.2
Parent bin: Cytoskeleton organisation > nuclear dynamics
Child terms with annotated genes: Cytoskeleton organisation > nuclear dynamics > nuclear movement > SUN-WIP cytoskeleton-nucleoskeleton-linker complex (7); Cytoskeleton organisation > nuclear dynamics > nuclear movement > myosin-SUN-WIP adaptor (WIT) (1)

Cytoskeleton organisation > nuclear dynamics > nuclear movement > SUN-WIP cytoskeleton-nucleoskeleton-linker complex (7):
- Zjn_sc00015.1.g04920.1.sm.mk
- Zjn_sc00043.1.g02460.1.sm.mkhc
- Zjn_sc00008.1.g09770.1.sm.mkhc
- Zjn_sc00147.1.g00350.1.am.mkhc
- Zjn_sc00026.1.g02780.1.sm.mkhc
- Zjn_sc00056.1.g00130.1.sm.mkhc
- Zjn_sc00018.1.g02280.1.am.mkhc

Cytoskeleton organisation > nuclear dynamics > nuclear movement > myosin-SUN-WIP adaptor (WIT) (1):
Zjn_sc00016.1.g01490.1.sm.mkhc
